Neurofascin interactions

Organism: Rattus norvegicus
Source: Reactome R-RNO-447043

Inferred computationally, by protein orthology, from the curated human pathway; names of forms and residue numbers follow that pathway's proteins.

Part of: L1CAM interactions

Evidence (PubMed): 19356150, 10662501

Steps (the source gives no order):

Reaction 1: Trans-homodimerization of Neurofascin
Reaction: NFASC + Neurofascin:Ankyrin-G complex => Trans neurofascin dimer:ankyrin-G
Location: plasma membrane
Where:
  Neurofascin:Ankyrin-G complex = complex of ANK1, NFASC
  Trans neurofascin dimer:ankyrin-G = complex of NFASC, Neurofascin:Ankyrin-G complex
Evidence (PubMed): 9804856, 9371782

Reaction 2: Neurofascin interacts with syntenin-1
Reaction: SDCBP [cytosol] + NFASC [plasma membrane] => Neurofascin:Syntenin-1 complex [plasma membrane]
Where:
  Neurofascin:Syntenin-1 complex = complex of SDCBP, NFASC
Evidence (PubMed): 11152476

Participating genes (3): Ank1, Nfasc, Sdcbp